One subsystem of EMBL GEMs Desulfotomaculum ferrireducens GSS09, a genome-scale metabolic model of Desulfotomaculum ferrireducens GSS09: 17 reactions and 30 genes.
The model file names no subsystems; reactions are grouped by the subsystem or pathway that their identifiers have in BiGG, VMH, KEGG or MetaCyc, so a group may be only a fragment of its pathway.

1. Enolase, EC 4.2.1.11
   D-Glycerate 2-phosphate ⇌ H2O + Phosphoenolpyruvate  (cytosol)
   Genes: WP_077714224.1 or WP_077715316.1

2. Pyruvate kinase, EC 2.7.1.40
   ADP + H+ + Phosphoenolpyruvate → ATP + Pyruvate  (cytosol)
   Genes: WP_077714219.1 or WP_077714779.1

3. Glycine-cleavage complex, EC 1.8.1.4
   NAD+ + Dihydrolipolprotein → H+ + NADH + Lipoylprotein  (cytosol)
   Genes: WP_077713015.1 or (WP_077713098.1 and WP_077713314.1 and WP_077713315.1 and WP_077713316.1)

4. Hexokinase (D-glucose:ATP), EC 2.7.1.2
   ATP + D-Glucose → ADP + D-Glucose 6-phosphate + H+  (cytosol)
   Genes: WP_077713859.1

5. Glucose-6-phosphate isomerase, EC 5.3.1.9
   D-Glucose 6-phosphate ⇌ D-Fructose 6-phosphate  (cytosol)
   Genes: WP_077715673.1

6. Phosphofructokinase, EC 2.7.1.11
   ATP + D-Fructose 6-phosphate → ADP + D-Fructose 1,6-bisphosphate + H+  (cytosol)
   Genes: WP_077714235.1 or WP_077714780.1

7. Fructose-bisphosphate aldolase, EC 4.1.2.13
   D-Fructose 1,6-bisphosphate ⇌ Dihydroxyacetone phosphate + Glyceraldehyde 3-phosphate  (cytosol)
   Genes: WP_077715431.1

8. Triose-phosphate isomerase, EC 5.3.1.1
   Dihydroxyacetone phosphate ⇌ Glyceraldehyde 3-phosphate  (cytosol)
   Genes: WP_077714222.1 or WP_077715319.1

9. Glyceraldehyde-3-phosphate dehydrogenase, EC 1.2.1.59
   Glyceraldehyde 3-phosphate + NAD+ + Phosphate ⇌ 3-Phospho-D-glyceroyl phosphate + H+ + NADH  (cytosol)
   Genes: WP_003540620.1 or WP_077715320.1

10. Phosphoglycerate kinase, EC 2.7.2.3
   3-Phospho-D-glycerate + ATP ⇌ 3-Phospho-D-glyceroyl phosphate + ADP  (cytosol)
   Genes: WP_077714221.1 or WP_077715319.1

11. Fructose-bisphosphatase, EC 3.1.3.11
   D-Fructose 1,6-bisphosphate + H2O → D-Fructose 6-phosphate + Phosphate  (cytosol)
   Genes: WP_077713762.1

12. Phosphoglycerate mutase, EC 5.4.2.12
   D-Glycerate 2-phosphate ⇌ 3-Phospho-D-glycerate  (cytosol)
   Genes: WP_077714223.1 or WP_077714358.1 or WP_077714744.1 or WP_077715317.1

13. 1,4-alpha-glucan branching enzyme (glycogen -> bglycogen), EC 2.4.1.18
   Glycogen → Branching glycogen  (cytosol)
   Genes: WP_077713905.1

14. Glycogen debranching enzyme (bglycogen -> glycogen), EC 2.4.1.18
   Branching glycogen → Glycogen  (cytosol)

15. Glycogen phosphorylase
   Glycogen + Phosphate → D-Glucose 1-phosphate  (cytosol)
   Genes: WP_077713783.1 or WP_077713905.1

16. Glucose-1-phosphate adenylyltransferase, EC 2.7.7.27
   ATP + D-Glucose 1-phosphate + H+ → ADPglucose + Diphosphate  (cytosol)
   Genes: WP_077713906.1 or WP_077713907.1

17. Glycogen synthase (ADPGlc), EC 2.4.1.21
   ADPglucose → ADP + Glycogen + H+  (cytosol)
   Genes: WP_077713908.1 or WP_077714789.1

Genes: WP_077714224.1, WP_077715316.1, WP_077715431.1, WP_077713762.1, WP_003540620.1, WP_077715320.1, WP_077713015.1, WP_077713098.1, WP_077713314.1, WP_077713315.1, WP_077713316.1, WP_077713905.1, WP_077713783.1, WP_077713908.1, WP_077714789.1, WP_077713906.1, WP_077713907.1, WP_077713859.1, WP_077714235.1, WP_077714780.1, WP_077715673.1, WP_077714221.1, WP_077715319.1, WP_077714223.1, WP_077714358.1, WP_077714744.1, WP_077715317.1, WP_077714219.1, WP_077714779.1, WP_077714222.1

Subsystem: Glycolysis / Gluconeogenesis